eugenol and isoeugenol biosynthesis

Organism: Zea mays Il14H
Source: MaizeGDB_E2P2_Il14H E2P2 pathway table (computationally predicted pathway/genome database)

Identifier: PWY-5859
Pathway class: Cinnamate Biosynthesis
Linked pathways: coniferyl alcohol -> phenylpropanoid biosynthesis
Evidence in the reference record: computational

Summary (from the reference record of this pathway):
Eugenol and isoeugenol are scent volatiles of the phenylpropene type that plants emit as attractants and in defense. The phenylpropenes have a phenyl ring with a propenyl side chain derived from coumaryl, coniferyl and sinapyl alcohol which precursors of the lignin biosynthetic pathway [PMID 17912370]. Eugenol has been in the forefront of the spice trade since ancient times, the food-preserving and analgesic properties of eugenol-rich clove has led discoveries of new nations and trade routes. The characteristic scent of basil plant is due to the volatile eugenol, produced by the enzyme eugenol synthase [PMID 17912370]. The antimicrobial properties of neutrophils are shown to be inhibited by eugenol [PMID 18215676]. Different plants emit them in combinations of varying amounts which imparts the distinctive aromas of flowers, in Clarkia the flowers emit an equal mixture of eugenol and isogenol giving them strong scents [PMID 18208524] and in Petunia the flowers emit more isoeugenol and small amounts of eugenol having odor similar to freshly cut herbs. The emission of these scent volatiles are diurnal in Petunia, the maximum being at midnight [PMID 17241449].

Steps:
1. coniferyl alcohol + acetyl-CoA => coniferyl acetate + coenzyme A (EC 2.3.1.224; RXN-9244)
   no enzyme is linked to this step in the database
2. coniferyl acetate + NADPH => isoeugenol + acetate + NADP+ (EC 1.1.1.319; RXN-9246)
   no enzyme is linked to this step in the database
3. coniferyl acetate + NADPH => eugenol + acetate + NADP+ (EC 1.1.1.318; RXN-9245)
   enzyme: eugenol synthase, encoded by Zm00028ab060610, Zm00028ab348260
   follows step 1

Genes (2): Zm00028ab060610, Zm00028ab348260
